Pathway: Dioxin degradation - Pseudomonas putida DOT-T1E
KEGG pathway ppx00621
Organism: Pseudomonas putida DOT-T1E (Prokaryotes > Bacteria > other Gammaproteobacteria > Pseudomonas)
The steps and any description are KEGG's general ones. This genome's genes are matched to them by orthology.
Class: Metabolism > Xenobiotics biodegradation and metabolism

## Reactions
* 2-Hydroxy-2,4-pentadienoate => 4-Hydroxy-2-oxopentanoate. 2-Hydroxy-2,4-pentadienoate + H2O <=> 4-Hydroxy-2-oxopentanoate (R02601, EC 4.2.1.80). Catalysed by 2-keto-4-pentenoate hydratase: T1E_4256, tobG (T1E_4272), T1E_2655.
* 4-Hydroxy-2-oxopentanoate => Pyruvate + Acetaldehyde. Acetaldehyde + Pyruvate <=> 4-Hydroxy-2-oxopentanoate (R00750, EC 4.1.3.39). Catalysed by 4-hydroxy 2-oxovalerate aldolase: cmtG (T1E_4258), tobH (T1E_4274).
* Acetaldehyde => Acetyl-CoA. Acetaldehyde + CoA + NAD+ <=> Acetyl-CoA + NADH + H+ (R00228, EC 1.2.1.10). Catalysed by acetaldehyde dehydrogenase: amnH (T1E_4257), tobI (T1E_4273).
* Salicylate => Catechol. Salicylate + Oxygen + NADH + H+ <=> Catechol + CO2 + NAD+ + H2O (R00818, EC 1.14.13.1). Catalysed by salicylate hydroxylase: nahG (T1E_5510).
* 2-Hydroxymuconate <=> gamma-Oxalocrotonate (R03966, EC 5.3.2.6). Catalysed by 4-oxalocrotonate tautomerase: T1E_3218, T1E_3411, T1E_5491.
